Organism: Ostreococcus lucimarinus
Source: MapMan bin assignment (Mercator4 X4, Ensembl Plants 39)

Channel component (1):
- OSTLU_26049 (predicted protein)

MICU regulator component (1):
OSTLU_39780

MapMan bin: Solute transport > channels > MCU calcium uniporter complex
Identifier: 24.3.15
Parent bin: Solute transport > channels
Child terms with annotated genes: Solute transport > channels > MCU calcium uniporter complex > MCU channel component (1); Solute transport > channels > MCU calcium uniporter complex > MICU regulator component (1)
